Glioma - Enhydra lutris kenyoni (northern sea otter)
KEGG pathway elk05214
Organism: Enhydra lutris kenyoni (northern sea otter) (Eukaryotes > Animals > Mammals > Carnivora)
Genes are placed on KEGG's reference pathway by orthology. The organism may not use every step.
Class: Human Diseases > Cancer: specific types

## Interactions and regulation (reference wiring, genes placed by orthology)
* Key: -> activation, -| inhibition, => induced expression, =| repressed expression, --- binding, -+- dissociation, ..> indirect effect, -/- lost interaction, ... state change.
* 111156359 [EGF] -> 111157042 [EGFR]
* 111157042 [EGFR] -> 111141423 [PLCG1]/111152978 [PLCG2]; 111138866 [SHC1] group (111138866 [SHC1], 111161808 [SHC2], 111153623 [SHC3], 111162137 [SHC4]) (phosphorylation)
* 111157042 [EGFR] -> 111147545 [PIK3CA_B_D] group (111147545 [PIK3CA_B_D], 111154641 [PIK3CA_B_D], 111155003 [PIK3CA_B_D], 111143470 [PIK3R1_2_3], 111143790 [PIK3R1_2_3], 111155224 [PIK3R1_2_3])
* 111141423 [PLCG1]/111152978 [PLCG2] -> D-myo-Inositol 1,4,5-trisphosphate; Diacylglycerol
* Diacylglycerol -> 111158087 [PRKCA]/111162208 [PRKCB]/111139613 [PRKCG]
* 111158087 [PRKCA]/111162208 [PRKCB]/111139613 [PRKCG] -> 111140316 [HRAS]/111159984 [KRAS]/111143238 [NRAS] (indirect effect)
* 111140316 [HRAS]/111159984 [KRAS]/111143238 [NRAS] -> 111151941 [BRAF]/111144322 [RAF1]/111150582 [ARAF]; 111147545 [PIK3CA_B_D] group
* 111147545 [PIK3CA_B_D] group -> Phosphatidylinositol-3,4,5-trisphosphate
* Phosphatidylinositol-3,4,5-trisphosphate -> 111148765 [AKT]/111150885 [AKT]/111161374 [AKT]
* 111148765 [AKT]/111150885 [AKT]/111161374 [AKT] -> 111154883 [MTOR] (phosphorylation)
* 111151941 [BRAF]/111144322 [RAF1]/111150582 [ARAF] -> 111153158 [MAP2K1]/111161815 [MAP2K2] (phosphorylation)
* 111153158 [MAP2K1]/111161815 [MAP2K2] -> 111142759 [ERK]/111162236 [ERK] (phosphorylation)
* 111138866 [SHC1] group -> 111160411 [GRB2]
* 111160411 [GRB2] -> 111158354 [SOS]/111160889 [SOS]
* 111158354 [SOS]/111160889 [SOS] -> 111140316 [HRAS]/111159984 [KRAS]/111143238 [NRAS]
* 111148116 [TGFA] -> 111157042 [EGFR]
* 111145884 [PDGFA]/111157534 [PDGFB] -> 111148924 [PDGFRA]/111140848 [PDGFRB]
* 111148924 [PDGFRA]/111140848 [PDGFRB] -> 111141423 [PLCG1]/111152978 [PLCG2]; 111138866 [SHC1] group (phosphorylation)
* 111148924 [PDGFRA]/111140848 [PDGFRB] -> 111147545 [PIK3CA_B_D] group
* 111142036 [IGF1]/111142293 [IGF1] -> 111152643 [IGF1R]
* 111152643 [IGF1R] -> 111141423 [PLCG1]/111152978 [PLCG2]; 111138866 [SHC1] group (phosphorylation)
* 111152643 [IGF1R] -> 111147545 [PIK3CA_B_D] group
* Calcium cation -> 111148494 [CALM] group (111148494 [CALM], 111153268 [CALM], 111154855 [CALM], 111155835 [CALM], 111158594 [CALM], 111158606 [CALM], 111160633 [CALM]); 111158087 [PRKCA]/111162208 [PRKCB]/111139613 [PRKCG]
* 111148494 [CALM] group -> 111143877 [CAMK1] group (111143877 [CAMK1], 111155531 [CAMK1], 111162368 [CAMK1], 111140840 [CAMK2], 111145432 [CAMK2], 111153485 [CAMK2], 111156985 [CAMK2], 111148267 [CAMK4])
* 111143877 [CAMK1] group -> 111140316 [HRAS]/111159984 [KRAS]/111143238 [NRAS] (indirect effect)
* 111159871 [CDKN2A] -/- 111142120 [MDM2]
* 111142120 [MDM2] -| 111161133 [TP53]
* 111161133 [TP53] => 111147618 [CDKN1A]
* 111147618 [CDKN1A] -| the complex of 111149458 [CCND1] + 111160230 [CDK4]/111147246 [CDK6]
* the complex of 111149458 [CCND1] + 111160230 [CDK4]/111147246 [CDK6] -> 111146911 [RB1] (phosphorylation)
* 111146911 [RB1] -+- 111141556 [transcription factor E2F1]/111154729 [transcription factor E2F2]/111138625 [transcription factor E2F3]
* 111144778 [PTEN] -/- Phosphatidylinositol-3,4,5-trisphosphate
* D-myo-Inositol 1,4,5-trisphosphate -> 111141423 [PLCG1]/111152978 [PLCG2]
* 111159871 [CDKN2A] -/- the complex of 111149458 [CCND1] + 111160230 [CDK4]/111147246 [CDK6]
* 111161133 [TP53] -/- 111147618 [CDKN1A]; 111143201 [GADD45]/111153625 [GADD45]/111161789 [GADD45]; 111160657 [BAX]; 111152355 [BAK]; 111150113 [DDB2]; 111148313 [POLK]
* the complex of 111149458 [CCND1] + 111160230 [CDK4]/111147246 [CDK6] -> 111146911 [RB1] (phosphorylation)

## Genes
* 111147545: phosphatidylinositol 4,5-bisphosphate 3-kinase catalytic subunit alpha isoform [K00922; EC 2.7.1.153]
* 111154641: phosphatidylinositol 4,5-bisphosphate 3-kinase catalytic subunit delta isoform isoform X1 [K00922; EC 2.7.1.153]
* 111155003: LOW QUALITY PROTEIN: phosphatidylinositol 4,5-bisphosphate 3-kinase catalytic subunit beta isoform [K00922; EC 2.7.1.153]
* 111144778: phosphatidylinositol 3,4,5-trisphosphate 3-phosphatase and dual-specificity protein phosphatase PTEN [K01110; EC 3.1.3.16, 3.1.3.48, 3.1.3.67]
* 111141423: 1-phosphatidylinositol 4,5-bisphosphate phosphodiesterase gamma-1 isoform X1 [K01116; EC 3.1.4.11]
* 111160230: cyclin-dependent kinase 4 [K02089; EC 2.7.11.22]
* 111147246: cyclin-dependent kinase 6 [K02091; EC 2.7.11.22]
* 111160657: apoptosis regulator BAX isoform X1 [K02159]
* 111148494: calmodulin-1 isoform X1 [K02183]
* 111153268: calmodulin-like protein 4 isoform X1 [K02183]
* 111154855: calmodulin-like protein 6 [K02183]
* 111155835: calmodulin-2 [K02183]
* 111158594: calmodulin-like [K02183]
* 111158606: calmodulin-like protein 3 [K02183]
* 111160633: calmodulin-3 [K02183]
* 111143470: phosphoinositide-3-kinase regulatory subunit alpha/beta/delta [K02649]
* 111143790: phosphoinositide-3-kinase regulatory subunit alpha/beta/delta [K02649]
* 111155224: phosphoinositide-3-kinase regulatory subunit alpha/beta/delta [K02649]
* 111158087: protein kinase C alpha type isoform X1 [K02677; EC 2.7.11.13]
* 111140316: GTPase HRas isoform X1 [K02833]
* 111158354: son of sevenless [K03099]
* 111160889: son of sevenless [K03099]
* 111148313: DNA polymerase kappa [K03511; EC 2.7.7.7]
* 111156359: pro-epidermal growth factor isoform X1 [K04357]
* 111145884: platelet-derived growth factor subunit A isoform X1 [K04359]
* 111157042: epidermal growth factor receptor isoform X1 [K04361; EC 2.7.10.1]
* 111148924: platelet-derived growth factor receptor alpha isoform X1 [K04363; EC 2.7.10.1]
* 111160411: growth factor receptor-bound protein 2 [K04364]
* 111151941: serine/threonine-protein kinase B-raf isoform X1 [K04365; EC 2.7.11.1]
* 111144322: RAF proto-oncogene serine/threonine-protein kinase isoform X1 [K04366; EC 2.7.11.1]
* 111153158: dual specificity mitogen-activated protein kinase kinase 1 [K04368; EC 2.7.12.2]
* 111161815: dual specificity mitogen-activated protein kinase kinase 2 [K04369; EC 2.7.12.2]
* 111142759: mitogen-activated protein kinase 1 [K04371; EC 2.7.11.24]
* 111162236: LOW QUALITY PROTEIN: mitogen-activated protein kinase 3 [K04371; EC 2.7.11.24]
* 111143201: growth arrest and DNA damage-inducible protein GADD45 alpha isoform X1 [K04402]
* 111153625: growth arrest and DNA damage-inducible protein GADD45 gamma [K04402]
* 111161789: growth arrest and DNA damage-inducible protein GADD45 beta [K04402]
* 111161133: cellular tumor antigen p53 [K04451]
* 111148765: RAC-alpha serine/threonine-protein kinase isoform X1 [K04456; EC 2.7.11.1]
* 111150885: RAC-gamma serine/threonine-protein kinase isoform X1 [K04456; EC 2.7.11.1]
* 111161374: RAC-beta serine/threonine-protein kinase [K04456; EC 2.7.11.1]
* 111149458: G1/S-specific cyclin-D1 [K04503]
* 111140840: calcium/calmodulin-dependent protein kinase type II subunit alpha [K04515; EC 2.7.11.17]
* 111145432: calcium/calmodulin-dependent protein kinase type II subunit gamma isoform X1 [K04515; EC 2.7.11.17]
* 111153485: calcium/calmodulin-dependent protein kinase type II subunit delta isoform X1 [K04515; EC 2.7.11.17]
* 111156985: calcium/calmodulin-dependent protein kinase type II subunit beta [K04515; EC 2.7.11.17]
* 111152643: insulin-like growth factor 1 receptor [K05087; EC 2.7.10.1]
* 111140848: platelet-derived growth factor receptor beta isoform X1 [K05089; EC 2.7.10.1]
* 111142036: insulin-like growth factor I isoform X1 [K05459]
* 111142293: insulin-like growth factor I [K05459]
* 111152978: 1-phosphatidylinositol 4,5-bisphosphate phosphodiesterase gamma-2 isoform X1 [K05859; EC 3.1.4.11]
* 111148267: calcium/calmodulin-dependent protein kinase type IV [K05869; EC 2.7.11.17]
* 111138866: SHC-transforming protein 1 [K06279]
* 111146911: retinoblastoma-associated protein [K06618]
* 111138625: transcription factor E2F3 [K06620]
* 111159871: cyclin-dependent kinase inhibitor 2A [K06621]
* 111147618: cyclin-dependent kinase inhibitor 1A [K06625]
* 111142120: E3 ubiquitin-protein ligase Mdm2 isoform X1 [K06643; EC 2.3.2.27]
* 111154883: serine/threonine-protein kinase mTOR [K07203; EC 2.7.11.1]
* 111159984: GTPase KRas isoform X1 [K07827]
* 111143238: GTPase NRas [K07828]
* 111148116: protransforming growth factor alpha [K08774]
* 111143877: calcium/calmodulin-dependent protein kinase type 1 isoform X1 [K08794; EC 2.7.11.17]
* 111155531: calcium/calmodulin-dependent protein kinase type 1D [K08794; EC 2.7.11.17]
* 111162368: calcium/calmodulin-dependent protein kinase type 1G [K08794; EC 2.7.11.17]
* 111150582: serine/threonine-protein kinase A-Raf isoform X1 [K08845; EC 2.7.11.1]
* 111154729: transcription factor E2F2 [K09389]
* 111150113: DNA damage-binding protein 2 isoform X1 [K10140]
* 111152355: bcl-2 homologous antagonist\/killer [K14021]
* 111157534: platelet-derived growth factor subunit B isoform X1 [K17386]
* 111161808: SHC-transforming protein 2 [K17447]
* 111153623: SHC-transforming protein 3 [K17448]
* 111162137: SHC-transforming protein 4 [K17449]
* 111141556: transcription factor E2F1 [K17454]
* 111162208: protein kinase C beta type isoform X1 [K19662; EC 2.7.11.13]
* 111139613: protein kinase C gamma type [K19663; EC 2.7.11.13]
